Organism: Durio zibethinus
Source: MapMan bin assignment (PLAZA 5.0)

Genes assigned to this bin (3):
- Duzib147G0778
- Duzib187G1854
- Duzib093G1742

MapMan bin: Multi-process regulation > phosphatidylinositol and inositol phosphate system > degradation > SAC phosphoinositide phosphatase activities > SAC-group-II  phosphoinositide 3-/4-phosphatase
Identifier: 27.5.2.7.2
Parent bin: Multi-process regulation > phosphatidylinositol and inositol phosphate system > degradation > SAC phosphoinositide phosphatase activities
